Pathway: Valine, leucine and isoleucine biosynthesis - Sulfurisphaera tokodaii
KEGG pathway sto00290
Organism: Sulfurisphaera tokodaii (Prokaryotes > Archaea > Thermoproteota > Sulfurisphaera)
Genes are placed on KEGG's reference pathway by orthology. The organism may not use every step.
Class: Metabolism > Amino acid metabolism

Leucine biosynthesis, 2-oxoisovalerate => 2-oxoisocaproate (module M00432, complete in this genome)
(1) 3-Methyl-2-oxobutanoic acid + Acetyl-CoA => alpha-Isopropylmalate. alpha-Isopropylmalate + CoA <=> Acetyl-CoA + 3-Methyl-2-oxobutanoic acid + H2O (R01213, EC 2.3.3.13). Catalysed by 2-isopropylmalate synthase: leuA (STK_05380), STK_13010, cimA (STK_22030).
(2) alpha-Isopropylmalate <=> (2R,3S)-3-Isopropylmalate. alpha-Isopropylmalate <=> 2-Isopropylmaleate + H2O (R03968, EC 4.2.1.33). Catalysed by 3-isopropylmalate/(R)-2-methylmalate dehydratase large subunit: lysU_leuC (STK_05990); 3-isopropylmalate/(R)-2-methylmalate dehydratase small subunit: lysT_leuD (STK_06000). Then: (2R,3S)-3-Isopropylmalate <=> 2-Isopropylmaleate + H2O (R04001, EC 4.2.1.33). Catalysed by 3-isopropylmalate/(R)-2-methylmalate dehydratase large subunit: lysU_leuC; 3-isopropylmalate/(R)-2-methylmalate dehydratase small subunit: lysT_leuD.
(3) (2R,3S)-3-Isopropylmalate => 4-Methyl-2-oxopentanoate. (2R,3S)-3-Isopropylmalate + NAD+ <=> (2S)-2-Isopropyl-3-oxosuccinate + NADH + H+ (R04426, EC 1.1.1.85). Catalysed by 3-isopropylmalate dehydrogenase: leuB (STK_04330). Then: 4-Methyl-2-oxopentanoate + CO2 <=> (2S)-2-Isopropyl-3-oxosuccinate (R01652). Non-enzymatic.

Valine/isoleucine biosynthesis, pyruvate => valine / 2-oxobutanoate => isoleucine (module M00019, partly present)
(1) Pyruvate => (S)-2-Acetolactate. (S)-2-Acetolactate + CO2 <=> 2 Pyruvate (R00226, EC 2.2.1.6). Catalysed by acetolactate synthase I/II/III large subunit: ilvB (STK_14470), STK_24100.
(2) (S)-2-Acetolactate <=> 3-Hydroxy-3-methyl-2-oxobutanoic acid (R05071, EC 1.1.1.86). Catalysed by ketol-acid reductoisomerase: ilvC (STK_14450).
(3) 3-Hydroxy-3-methyl-2-oxobutanoic acid <=> (R)-2,3-Dihydroxy-3-methylbutanoate. (R)-2,3-Dihydroxy-3-methylbutanoate + NADP+ <=> 3-Hydroxy-3-methyl-2-oxobutanoic acid + NADPH + H+ (R04440, EC 1.1.1.86). Catalysed by ketol-acid reductoisomerase: ilvC.
- Alternative to steps 2-3: (S)-2-Acetolactate => (R)-2,3-Dihydroxy-3-methylbutanoate. (R)-2,3-Dihydroxy-3-methylbutanoate + NADP+ <=> (S)-2-Acetolactate + NADPH + H+ (R04439, EC 1.1.1.86). Catalysed by ketol-acid reductoisomerase: ilvC.
(4) (R)-2,3-Dihydroxy-3-methylbutanoate => 3-Methyl-2-oxobutanoic acid. (R)-2,3-Dihydroxy-3-methylbutanoate <=> 3-Methyl-2-oxobutanoic acid + H2O (R04441, EC 4.2.1.9). Catalysed by dihydroxy-acid dehydratase: ilvD (STK_21720).
(5) 3-Methyl-2-oxobutanoic acid => L-Valine. Reaction R01214. No gene is listed for this step.
(6) New starting compound: 2-Oxobutanoate => (S)-2-Aceto-2-hydroxybutanoate. Pyruvate + 2-Oxobutanoate <=> (S)-2-Aceto-2-hydroxybutanoate + CO2 (R08648, EC 2.2.1.6). Catalysed by acetolactate synthase I/II/III large subunit: ilvB, STK_24100.
(7) (S)-2-Aceto-2-hydroxybutanoate <=> (R)-3-Hydroxy-3-methyl-2-oxopentanoate (R05069, EC 1.1.1.86). Catalysed by ketol-acid reductoisomerase: ilvC.
(8) (R)-3-Hydroxy-3-methyl-2-oxopentanoate <=> (R)-2,3-Dihydroxy-3-methylpentanoate. (R)-2,3-Dihydroxy-3-methylpentanoate + NADP+ <=> (R)-3-Hydroxy-3-methyl-2-oxopentanoate + NADPH + H+ (R05068, EC 1.1.1.86). Catalysed by ketol-acid reductoisomerase: ilvC.
(9) (R)-2,3-Dihydroxy-3-methylpentanoate => (S)-3-Methyl-2-oxopentanoic acid. (R)-2,3-Dihydroxy-3-methylpentanoate <=> (S)-3-Methyl-2-oxopentanoic acid + H2O (R05070, EC 4.2.1.9). Catalysed by dihydroxy-acid dehydratase: ilvD.
(10) (S)-3-Methyl-2-oxopentanoic acid => L-Isoleucine. Reaction R02199. No gene is listed for this step.

Isoleucine biosynthesis, pyruvate => 2-oxobutanoate (module M00535, partly present)
(1) Pyruvate => (R)-2-Methylmalate. Reaction R07399. No gene is listed for this step.
(2) (R)-2-Methylmalate => 2-Methylmaleate. (R)-2-Methylmalate <=> 2-Methylmaleate + H2O (R03896, EC 4.2.1.35). Catalysed by 3-isopropylmalate/(R)-2-methylmalate dehydratase large subunit: lysU_leuC; 3-isopropylmalate/(R)-2-methylmalate dehydratase small subunit: lysT_leuD.
(3) 2-Methylmaleate => D-erythro-3-Methylmalate. 2-Methylmaleate + H2O <=> D-erythro-3-Methylmalate (R03898, EC 4.2.1.35). Catalysed by 3-isopropylmalate/(R)-2-methylmalate dehydratase large subunit: lysU_leuC; 3-isopropylmalate/(R)-2-methylmalate dehydratase small subunit: lysT_leuD.
(4) D-erythro-3-Methylmalate => 2-Oxobutanoate. 2-Oxobutanoate + CO2 + NADH + H+ <=> D-erythro-3-Methylmalate + NAD+ (R00994, EC 1.1.1.85). Catalysed by 3-isopropylmalate dehydrogenase: leuB.

Further reactions
- L-Threonine => 2-Oxobutanoate. L-Threonine <=> 2-Oxobutanoate + Ammonia (R00996, EC 4.3.1.19). Catalysed by threonine dehydratase: tdcB (STK_02950).

Modules complete in this genome
- Leucine biosynthesis, 2-oxoisovalerate => 2-oxoisocaproate (M00432)
